Tetrahydrofolate biosynthesis in Moraxella caviae

Class: Cofactor biosynthesis. Proteins placed by automatic annotation (unreviewed entries).

Sub-pathway: 2-amino-4-hydroxy-6-hydroxymethyl-7,8-dihydropteridine diphosphate from 7,8-dihydroneopterin triphosphate
Step 3 of 4: dihydroneopterin aldolase (EC 4.1.2.25); 7,8-dihydroneopterin epimerase (EC 5.1.99.8). Genes: B0181_07465 (A0A1S9ZZS9)
  7,8-dihydroneopterin = 6-hydroxymethyl-7,8-dihydropterin + glycolaldehyde [RHEA:10540]
  7,8-dihydroneopterin = 7,8-dihydromonapterin [RHEA:45328]

Sub-pathway: 7,8-dihydrofolate from 2-amino-4-hydroxy-6-hydroxymethyl-7,8-dihydropteridine diphosphate and 4-aminobenzoate
Step 1 of 2: dihydropteroate synthase (EC 2.5.1.15). Genes: B0181_09975 (A0A1S9ZW22)
  (7,8-dihydropterin-6-yl)methyl diphosphate + 4-aminobenzoate = 7,8-dihydropteroate + diphosphate [RHEA:19949]
Step 2 of 2: tetrahydrofolate synthase (EC 6.3.2.17); dihydrofolate synthase (EC 6.3.2.12). Genes: B0181_10840 (A0A1S9ZWB2)
  (6S)-5,6,7,8-tetrahydrofolyl-(gamma-L-Glu)(n) + L-glutamate + ATP = (6S)-5,6,7,8-tetrahydrofolyl-(gamma-L-Glu)(n+1) + ADP + phosphate + H(+) [RHEA:10580]
  7,8-dihydropteroate + L-glutamate + ATP = 7,8-dihydrofolate + ADP + phosphate + H(+) [RHEA:23584]
  (6R)-5,10-methylenetetrahydrofolyl-(gamma-L-Glu)(n) + L-glutamate + ATP = (6R)-5,10-methylenetetrahydrofolyl-(gamma-L-Glu)(n+1) + ADP + phosphate + H(+) [RHEA:51912]
  10-formyltetrahydrofolyl-(gamma-L-Glu)(n) + L-glutamate + ATP = 10-formyltetrahydrofolyl-(gamma-L-Glu)(n+1) + ADP + phosphate + H(+) [RHEA:51904]

Not placed at a step:
Other members. Genes: B0181_07460 (A0A1T0A052), B0181_03140 (A0A1T0A6F4), B0181_01930 (A0A1T0A9F0)
